Organism: Ruminiclostridium sufflavum DSM 19573. Proteins placed by automatic annotation (unreviewed entries).

Sub-pathway: L-leucine from 3-methyl-2-oxobutanoate
Step 1 of 4: 2-isopropylmalate synthase (EC 2.3.3.13). Genes: leuA (LY28_03163, A0A318XKX3)
  3-methyl-2-oxobutanoate + acetyl-CoA + H2O = (2S)-2-isopropylmalate + CoA + H(+) [RHEA:21524]
Step 2 of 4: 3-isopropylmalate dehydratase (EC 4.2.1.33). Genes: leuD (LY28_00970, A0A318XMR2), leuC (LY28_00969, A0A318XNF1)
  (2R,3S)-3-isopropylmalate = (2S)-2-isopropylmalate [RHEA:32287]
Step 3 of 4: 3-isopropylmalate dehydrogenase (EC 1.1.1.85). Genes: leuB (LY28_00971, A0A318XPR6)
  (2R,3S)-3-isopropylmalate + NAD(+) = 4-methyl-2-oxopentanoate + CO2 + NADH [RHEA:32271]
Step 4 of 4: branched-chain-amino-acid transaminase (EC 2.6.1.42). Genes: LY28_02669 (A0A318XMH6)
  L-isoleucine + 2-oxoglutarate = (S)-3-methyl-2-oxopentanoate + L-glutamate [RHEA:24801]
  L-valine + 2-oxoglutarate = 3-methyl-2-oxobutanoate + L-glutamate [RHEA:24813]
  L-leucine + 2-oxoglutarate = 4-methyl-2-oxopentanoate + L-glutamate [RHEA:18321]

Pathway: L-leucine biosynthesis (amino-acid biosynthesis) in Ruminiclostridium sufflavum DSM 19573.
